Purine metabolism in Mycoplasma conjunctivae (strain ATCC 25834 / HRC/581 / NCTC 10147)
Subsystem of Path2Models BMID000000141526, a genome-scale metabolic model of Mycoplasma conjunctivae (strain ATCC 25834 / HRC/581 / NCTC 10147). It holds 31 reactions and 19 genes.
The model assigns no subsystems; reactions are grouped by the KEGG pathway of their KEGG reaction, so a group may be only a fragment of its pathway. Arrows are two-way because the pipeline did not curate directions.

1. ATP:pyruvate 2-O-phosphotransferase, EC 2.7.1.40
   pyruvate + ATP <=> H(+) + ADP + phosphoenolpyruvate  (intracellular)
   Genes: MCJ_001920
   KEGG R00200

2. GTP:pyruvate 2-O-phosphotransferase, EC 2.7.1.40
   H(+) + pyruvate + GTP <=> H(+) + GDP(2-) + phosphoenolpyruvate  (intracellular)
   Genes: MCJ_001920
   KEGG R00430

3. 2'-Deoxyguanosine 5'-diphosphate:oxidized-thioredoxin 2'-oxidoreductase, EC 1.17.4.1
   thioredoxin + GDP(2-) <=> thioredoxin disulfide + H2O + dGDP  (intracellular)
   Genes: MCJ_000080 or MCJ_000100
   KEGG R02019

4. ATP:dGMP phosphotransferase, EC 2.7.4.12, 2.7.4.8
   dGDP + ADP <=> ATP + dGMP(2-)  (intracellular)
   Genes: MCJ_006290
   KEGG R02090

5. dGTP:pyruvate 2-O-phosphotransferase, EC 2.7.1.40
   pyruvate + dGTP(3-) <=> H(+) + dGDP + phosphoenolpyruvate  (intracellular)
   Genes: MCJ_001920
   KEGG R01858

6. ATP:dGDP phosphotransferase, EC 2.7.4.6
   H(+) + ATP + dGDP <=> dGTP(3-) + ADP  (intracellular)
   Genes: MCJ_001920
   KEGG R01857

7. Deoxyguanosine 5'-triphosphate:DNA deoxynucleotidyltransferase (DNA-directed), EC 2.7.7.7
   diphosphate(3-) + DNA <=> dGTP(3-) + DNA  (intracellular)
   Genes: MCJ_000020 or MCJ_000470 or MCJ_003800 or MCJ_003840 or MCJ_005390 or MCJ_005400 or MCJ_007160
   KEGG R00376

8. Deoxyadenosine 5'-triphosphate:DNA deoxynucleotidyltransferase (DNA-directed), EC 2.7.7.7
   diphosphate(3-) + DNA <=> dATP + DNA  (intracellular)
   Genes: MCJ_000020 or MCJ_000470 or MCJ_003800 or MCJ_003840 or MCJ_005390 or MCJ_005400 or MCJ_007160
   KEGG R00375

9. dATP:pyruvate 2-O-phosphotransferase, EC 2.7.1.40
   pyruvate + dATP <=> H(+) + dADP + phosphoenolpyruvate  (intracellular)
   Genes: MCJ_001920
   KEGG R01138

10. 2'-Deoxyadenosine 5'-diphosphate:oxidized-thioredoxin 2'-oxidoreductase, EC 1.17.4.1
   thioredoxin + ADP <=> thioredoxin disulfide + H2O + dADP  (intracellular)
   Genes: MCJ_000080 or MCJ_000100
   KEGG R02017

11. ATP:dAMP phosphotransferase, EC 2.7.4.11, 2.7.4.3
   dADP + ADP <=> ATP + dAMP  (intracellular)
   Genes: MCJ_001500
   KEGG R01547

12. ATP:dADP phosphotransferase, EC 2.7.4.6
   ATP + dADP <=> dATP + ADP  (intracellular)
   Genes: MCJ_001920
   KEGG R01137

13. ATP:GMP phosphotransferase, EC 2.7.4.8
   H(+) + GMP(3-) + ATP <=> GDP(2-) + ADP  (intracellular)
   Genes: MCJ_006290
   KEGG R00332

14. ATP:GDP phosphotransferase, EC 2.7.4.6, 2.7.4.8
   H(+) + GTP + ADP <=> ATP + GDP(2-)  (intracellular)
   Genes: MCJ_001920
   KEGG R00330

15. ATP:D-ribose-5-phosphate diphosphotransferase, EC 2.7.6.1
   H(+) + AMP + 5-phosphoribosyl diphosphate <=> ATP + D-ribose 5-phosphate  (intracellular)
   Genes: MCJ_000270
   KEGG R01049

16. D-Ribose 1,5-phosphomutase, EC 5.4.2.2, 5.4.2.7
   alpha-D-ribose 1-phosphate(2-) <=> D-ribose 5-phosphate  (intracellular)
   Genes: MCJ_002810
   KEGG R01057

17. ATP:AMP phosphotransferase, EC 2.7.4.3
   AMP + ATP <=> 2 ADP  (intracellular)
   Genes: MCJ_001500
   KEGG R00127

18. Deoxyinosine:orthophosphate ribosyltransferase, EC 2.4.2.1, 2.4.2.4
   hypoxanthine + 2-deoxy-alpha-D-ribose 1-phosphate(2-) <=> phosphate + 2'-deoxyinosine  (intracellular)
   Genes: MCJ_005600
   KEGG R02748

19. Adenosine:phosphate alpha-D-ribosyltransferase, EC 2.4.2.1, 2.4.2.28
   adenosine + phosphate <=> adenine + alpha-D-ribose 1-phosphate(2-)  (intracellular)
   Genes: MCJ_005600
   KEGG R01561

20. AMP:diphosphate phospho-D-ribosyltransferase, EC 2.4.2.7, 2.4.2.8
   adenine + 5-phosphoribosyl diphosphate <=> diphosphate(3-) + AMP  (intracellular)
   Genes: MCJ_004300
   KEGG R00190

21. ATP:polynucleotide adenylyltransferase, EC 2.7.7.19, 2.7.7.48, 2.7.7.6
   ATP + A 3'-phosphopolynucleotide <=> diphosphate(3-) + A 3'-phosphopolynucleotide  (intracellular)
   Genes: MCJ_001550 or MCJ_006830 or MCJ_006840
   KEGG R00435

22. GTP:RNA guanylyltransferase (DNA-directed), EC 2.7.7.48, 2.7.7.6
   A 3'-phosphopolynucleotide + GTP <=> diphosphate(3-) + A 3'-phosphopolynucleotide  (intracellular)
   Genes: MCJ_001550 or MCJ_006830 or MCJ_006840
   KEGG R00441

23. GMP:diphosphate 5-phospho-alpha-D-ribosyltransferase, EC 2.4.2.22, 2.4.2.7, 2.4.2.8
   guanine + 5-phosphoribosyl diphosphate <=> diphosphate(3-) + GMP(3-)  (intracellular)
   Genes: MCJ_004300
   KEGG R01229

24. 1-(5'-Phosphoribosyl)-5-amino-4-imidazolecarboxamide:pyrophosphate phosphoribosyltransferase, EC 2.4.2.7
   5-phosphoribosyl diphosphate + 5-amino-4-imidazolecarboxyamide <=> diphosphate(3-) + 5-amino-1-(5-phospho-D-ribosyl)imidazole-4-carboxamide(2-)  (intracellular)
   Genes: MCJ_004300
   KEGG R04378

25. Deoxyadenosine:orthophosphate ribosyltransferase, EC 2.4.2.1, 2.4.2.4
   adenine + 2-deoxy-alpha-D-ribose 1-phosphate(2-) <=> 2'-deoxyadenosine + phosphate  (intracellular)
   Genes: MCJ_005600
   KEGG R02557

26. Adenosine ribohydrolase, EC 3.2.2.1, 3.2.2.7, 3.2.2.8
   H2O + adenosine <=> adenine + beta-D-ribose  (intracellular)
   Genes: MCJ_005600
   KEGG R01245

27. Xanthosine:orthophosphate ribosyltransferase, EC 2.4.2.-, 2.4.2.1
   9H-xanthine + alpha-D-ribose 1-phosphate(2-) <=> xanthosine + phosphate  (intracellular)
   Genes: MCJ_005600
   KEGG R02297

28. inosine:phosphate alpha-D-ribosyltransferase, EC 2.4.2.1, 2.4.2.15, 2.4.2.44
   hypoxanthine + alpha-D-ribose 1-phosphate(2-) <=> inosine + phosphate  (intracellular)
   Genes: MCJ_005600
   KEGG R01863

29. guanosine:phosphate alpha-D-ribosyltransferase, EC 2.4.2.1, 2.4.2.15
   guanine + alpha-D-ribose 1-phosphate(2-) <=> guanosine + phosphate  (intracellular)
   Genes: MCJ_005600
   KEGG R02147

30. Deoxyguanosine:orthophosphate ribosyltransferase, EC 2.4.2.1, 2.4.2.4
   guanine + 2-deoxy-alpha-D-ribose 1-phosphate(2-) <=> 2'-deoxyguanosine + phosphate  (intracellular)
   Genes: MCJ_005600
   KEGG R01969

31. ATP:ADP phosphatransferase, EC 2.4.2.12, 2.7.4.6, 3.6.4.10
   ATP + ADP <=> ATP + ADP  (intracellular)
   Genes: MCJ_001920
   KEGG R00124

Genes: MCJ_001920, MCJ_000270, MCJ_002810, MCJ_000080, MCJ_000100, MCJ_001550, MCJ_006830, MCJ_006840, MCJ_000020, MCJ_000470, MCJ_003800, MCJ_003840, MCJ_005390, MCJ_005400, MCJ_007160, MCJ_001500, MCJ_004300, MCJ_005600, MCJ_006290